Type II secretion/Type IV pili in Arthrobacter alpinus A3

Genome GCF_000755585.2 (Actinomycetota); 1 of 27 orthologous groups present.

- GspO, Type II secretion system/type IV prepilin peptidase GspO/PulO/PilD (COG1989): MB46_RS02145 (WP_044574308.1, 169 aa), MB46_RS02315 (WP_044574230.1, 167 aa)
Not found in this genome: EpsS (COG6003), FimT (COG4970), GspC (COG3031), GspD (COG1450), GspE (COG2804), GspF (COG1459), GspL (COG4972), GspM (COG3166), GspN (COG6001), GspO (COG2165), GspS (COG6002), ComE (COG4796), PulJ (COG4795), PilO (COG3167), FimV (COG3170), PilA (COG4969), PilE (COG4968), PilF (COG3063), PilJ (COG6004), PilT (COG2805), PilV (COG4967), PilW (COG4966), PilX (COG4726), PilY1 (COG3419), PilX2 (COG6006), PilY2 (COG6005)
